EMBL GEMs Flavobacterium crassostreae LPB0076: Reactions with no subsystem
Organism: Flavobacterium crassostreae LPB0076
19 reactions and 12 genes.

1. Arsenate reductase (thioredoxin) (ASR2), EC 1.20.4.4
   Arsenate + Reduced thioredoxin → Arsenite + H2O + Oxidized thioredoxin  (cytosol)
   Genes: WP_066337103.1

2. 4 carboxymuconolactone decarboxylase (CMLDC), EC 4.1.1.44
   4-Carboxymuconolactone → CO2 + H+ + 5-Oxo-4,5-dihydrofuran-2-acetate  (cytosol)
   Genes: WP_066333890.1

3. CYSS2, EC 2.5.1.47
   O-Acetyl-L-serine + Thiosulfate → Acetate + S-Sulfo-L-cysteine  (cytosol)
   Genes: WP_066334696.1

4. SCYSSL (SCYSSL_1)
   2 Reduced glutathione + S-Sulfo-L-cysteine ⇌ L-Cysteine + Oxidized glutathione + H+ + Sulfite  (cytosol)

5. O succinylhomoserine lyase  L cysteine (SHSL1_1)
   L-Cysteine + O-Succinyl-L-homoserine → H+ + Succinate + L Cystathionine  (cytosol)

6. Cystathionine g lyase (CYSTGL_1)
   H2O + L Cystathionine → 2-Oxobutanoate + L-Cysteine + Ammonium  (cytosol)
   Genes: WP_066336925.1

7. Biomass reaction (Growth)
   0.000215957 10-Formyltetrahydrofolate + 0.497466 L-Alanine + 0.000215957 S-Adenosyl-L-methionine + 0.286451 L-Arginine + 0.233442 L-Asparagine + 0.233442 L-Aspartate + 52.4155 ATP + 0.00504062 Calcium + 0.00504062 Chloride + 0.000557809 CoA + 9.68419e-05 Co2+ + 0.129292 CTP + 0.000686609 Cu2+ + 0.0886878 L-Cysteine + 0.0253397 DATP + 0.0261638 DCTP + 0.0261638 DGTP + 0.0253397 DTTP + 0.000215957 FAD + 0.00650293 Fe2+ + 0.00756142 Fe3+ + 0.254849 L-Glutamine + 0.254849 L-Glutamate + 0.59329 Glycine + 0.208303 GTP + 47.0666 H2O + 0.0917461 L-Histidine + 0.281354 L-Isoleucine + 0.189029 Potassium + 0.436303 L-Leucine + 0.332324 L-Lysine + 0.148832 L-Methionine + 0.00840103 Magnesium + 0.000215957 5,10-Methylenetetrahydrofolate + 0.000669178 Mn2+ + 9.68419e-05 Menaquinol 8 + 0.00177318 NAD+ + 0.000432883 NADP+ + 0.179414 L-Phenylalanine + 0.214074 L-Proline + 0.000215957 Pyridoxal 5'-phosphate + 0.000215957 Riboflavin + 0.208977 L-Serine + 0.004201 Sulfate + 0.000215957 5,6,7,8-Tetrahydrofolate + 0.000215957 Thiamine diphosphate + 0.245675 L-Threonine + 0.0550478 L-Tryptophan + 0.133541 L-Tyrosine + 0.0968419 Undecaprenyl-diphospho-N-acetylmuramoyl-(N-acetylglucosamine)-L-ala-D-glu-meso-2,6-diaminopimeloyl-D-ala-D-ala + 0.139553 UTP + 0.409798 L-Valine + 0.000330231 Zinc → 52.2462 ADP + 52.2462 H+ + 52.242 Phosphate + 0.749462 Diphosphate  (cytosol)

8. Cysteine transaminase irreversible (CYSTAi), EC 2.6.1.3
   L-Glutamate + Mercaptopyruvate → 2-Oxoglutarate + L-Cysteine  (cytosol)

9. 3 hydroxyacyl CoA dehydratase  3 hydroxydodecanoyl CoA (ECOAH5_2)
   (S)-3-Hydroxydodecanoyl-CoA ⇌ H2O + Trans Dodec 2 enoyl CoA  (cytosol)

10. Glutathione peroxidase (GTHPe_1)
   Oxidized glutathione + 2 H2O ⇌ 2 Reduced glutathione + Hydrogen peroxide  (extracellular space)
   Genes: WP_066336657.1

11. 3 hydroxyacyl CoA dehydrogenase  acetoacetyl CoA (HACD1_2)
   Acetoacetyl-CoA + H+ + NADH ⇌ NAD+ + S 3 Hydroxybutyryl CoA  (cytosol)
   Genes: WP_066331271.1 or WP_066334775.1

12. 3 hydroxyacyl CoA dehydratase  3 hydroxybutanoyl CoA (ECOAH1_2)
   S 3 Hydroxybutyryl CoA ⇌ Crotonoyl-CoA + H2O  (cytosol)

13. Hydroxymethylglutaryl CoA synthase (ir) (HMGCOASi), EC 2.3.3.10
   Acetoacetyl-CoA + Acetyl-CoA + H2O → CoA + H+ + Hydroxymethylglutaryl CoA  (cytosol)

14. Hydroxymethylglutaryl CoA reductase (ir) (HMGCOARi), EC 1.1.1.34
   2 H+ + 2 NADPH + Hydroxymethylglutaryl CoA → CoA + 2 NADP+ + R Mevalonate  (cytosol)
   Genes: WP_066335409.1

15. IMP cyclohydrolase (ICH), EC 3.5.4.10
   5-Formamido-1-(5-phospho-D-ribosyl)imidazole-4-carboxamide → H2O + IMP  (cytosol)
   Genes: WP_066335358.1

16. Acetohydroxy acid isomeroreductase (KARA1i), EC 1.1.1.86
   (S)-2-Acetolactate + H+ + NADPH → (R)-2,3-Dihydroxy-3-methylbutanoate + NADP+  (cytosol)
   Genes: WP_066330805.1

17. Phosphoglucosamine mutase (PGAMTi), EC 5.4.2.10
   D-Glucosamine 6-phosphate → D-Glucosamine 1-phosphate  (cytosol)

18. Phosphoglycerate kinase (PGK_1)
   3-Phospho-D-glyceroyl phosphate + ADP ⇌ 3-Phospho-D-glycerate + ATP  (cytosol)
   Genes: WP_066335131.1

19. Phosphoglycerate mutase (PGM_1), EC 5.4.2.12
   3-Phospho-D-glycerate ⇌ D-Glycerate 2-phosphate  (cytosol)
   Genes: WP_066336215.1